2172536.3 (emmamglass/ProbioticsAndWomensHealth): fatty acid beta-oxidation II (peroxisome)
Organism: Solilutibacter oculi
3 reactions and 4 genes.
The model file names no subsystems; reactions are grouped by the subsystem or pathway that their identifiers have in BiGG, VMH, KEGG or MetaCyc, so a group may be only a fragment of its pathway.
The model names genes by KEGG entries, such as lue:DCD74_00645. These are probably homologs, not this organism's own genes.

1. Acyl-Coa Oxidase, EC 1.3.3.6
   Myristoyl-CoA + O2 -> H2O2 + (2E)-Tetradecenoyl-CoA  (cytosol)
   Genes: lue:DCD74_00645 or bme:BMEII0495

2. Acyl-Coa Oxidase, EC 1.3.3.6
   Palmitoyl-CoA + O2 -> (2E)-Hexadecenoyl-CoA + H2O2  (cytosol)
   Genes: lue:DCD74_00645 or bme:BMEII0495

3. Acyl-Coa Oxidase, EC 1.3.3.6
   Hexanoyl-CoA + O2 -> (2E)-Hexenoyl-CoA + H2O2  (cytosol)
   Genes: lue:DCD74_00645 or ank:AnaeK_2192 or bme:BMEII0495 or fnu:FN1424

Genes: lue:DCD74_00645, bme:BMEII0495, ank:AnaeK_2192, fnu:FN1424